Organism: Neohortaea acidophila. Proteins placed by automatic annotation (unreviewed entries).

Member: ribonucleoside-diphosphate reductase (EC 1.17.4.1). Genes: BDY17DRAFT_327099 (A0A6A6PJZ0)
  a 2'-deoxyribonucleoside 5'-diphosphate + [thioredoxin]-disulfide + H2O = a ribonucleoside 5'-diphosphate + [thioredoxin]-dithiol [RHEA:23252]

Pathway: DNA replication (genetic information processing) in Neohortaea acidophila.
